Organism: Brachypodium distachyon
Source: MapMan bin assignment (PLAZA 5.0)

Genes assigned to this bin (1):
- LOC100846322 (40S ribosomal protein S17-2)

MapMan bin: Protein biosynthesis > ribosome biogenesis > small ribosomal subunit (SSU) > SSU proteome > component RPS17
Identifier: 17.1.3.1.19
Parent bin: Protein biosynthesis > ribosome biogenesis > small ribosomal subunit (SSU) > SSU proteome
